Response to cold temperature

Organism: Juglans regia
Source: Plant Reactome R-JRE-8879007; GO: response to cold (GO:0009409)

Inferred computationally, by protein orthology, from the curated rice pathway; names of forms and residue numbers follow that pathway's proteins.

Part of: Responses to stimuli: abiotic stimuli and stresses

Steps (the source gives no order; links and order are inferred where one step's product is used by another):

(1) expression of ICE1 homolog
Outputs: Homologues of ICE1
Compartment: nucleoplasm
Where:
  Homologues of ICE1 = any of Jr01_01030, LOC109001857, Jr10_00320, Jr01_01040
Leads to: step 3, step 2

(2) expression of MYB15 homolog
Outputs: LOC108981042
Compartment: nucleoplasm
Inhibited by: Homologues of ICE1
Leads to: step 3

(3) expression of CBF1 homolog
Outputs: CBF1 homolog
Compartment: nucleoplasm
Positive regulators: Homologues of ICE1
Inhibited by: LOC108981042
Where:
  CBF1 homolog = any of CBF1 homolog (LOC109011566), Homologues of DREB1C, Homologues of CBF1 homolog, Homologues of DREB1G
  Homologues of DREB1C = any of LOC108998585, LOC109015585, LOC109011566
  Homologues of CBF1 homolog = any of CBF1 homolog (LOC108998585), CBF1 homolog (LOC109015585), CBF1 homolog (LOC109011566)
  Homologues of DREB1G = any of DREB1G (LOC108998585), DREB1G (LOC109015585), DREB1G (LOC109011566)
Leads to: step 6, step 4

(4) expression of RAP2-1 homolog
Outputs: Homologues of RAP2.1 homolog
Compartment: nucleoplasm
Positive regulators: CBF1 homolog
Where:
  Homologues of RAP2.1 homolog = any of LOC108993692, LOC108993878

(5) expression of LOS2 homolog
Outputs: Homologues of LOS2 homolog
Compartment: nucleoplasm
Where:
  Homologues of LOS2 homolog = any of LOS2 homolog (Jr10_07960), LOS2 homolog (Jr10_07950), LOS2 homolog (LOC108979161)
Leads to: step 6

(6) expression of ZAT10 homolog
Outputs: LOC109014209
Compartment: nucleoplasm
Inhibited by: CBF1 homolog | Homologues of LOS2 homolog

(7) expression of CTB1
Outputs: Homologues of CTB1
Compartment: nucleoplasm
Where:
  Homologues of CTB1 = any of Jr13_25240, Jr13_25230, Jr13_25250

(8) expression of FR6
Outputs: Homologues of FR6
Compartment: nucleoplasm
Where:
  Homologues of FR6 = any of Jr03_06910, Jr03_06920, Jr03_06930

Members (20): Jr01_01030, Jr01_01040, Jr03_06910, Jr03_06920, Jr03_06930, Jr10_00320, Jr10_07950, Jr10_07960, Jr13_25230, Jr13_25240, Jr13_25250, LOC108979161, LOC108981042, LOC108993692, LOC108993878, LOC108998585, LOC109001857, LOC109011566, LOC109014209, LOC109015585